Lipoprotein biosynthesis (signal peptide cleavage) in Caldicoprobacter faecalis

Class: Protein modification. Proteins placed by automatic annotation (unreviewed entries).

Other members. Genes: lspA (SAMN05444406_102101, A0A1I5SEC1)
